Organism: Lactuca sativa
Source: MapMan bin assignment (PLAZA 5.0)

3-deoxy-D-arabino-heptulosonate 7-phosphate (DAHP) synthase (5):
Lsat_1_v5_gn_1_3320, Lsat_1_v5_gn_5_108200, Lsat_1_v5_gn_5_33881, Lsat_1_v5_gn_6_104161, Lsat_1_v5_gn_9_73401

3-dehydroquinate synthase (2):
Lsat_1_v5_gn_0_46241 Lsat_1_v5_gn_3_125660

3-dehydroquinate dehydratase and dehydrogenase (6):
Lsat_1_v5_gn_5_51160, Lsat_1_v5_gn_8_151120, Lsat_1_v5_gn_8_55161, Lsat_1_v5_gn_1_10220, Lsat_1_v5_gn_4_140321, Lsat_1_v5_gn_6_20961

Kinase (3):
Lsat_1_v5_gn_2_94641, Lsat_1_v5_gn_3_54081, Lsat_1_v5_gn_8_41580

3-phosphate (EPSP) synthase (2):
Lsat_1_v5_gn_4_43461, Lsat_1_v5_gn_7_9680

Chorismate synthase (1):
Lsat_1_v5_gn_2_114381

MapMan bin: Amino acid metabolism > biosynthesis > shikimate family > shikimate pathway
Identifier: 4.1.5.1
Parent bin: Amino acid metabolism > biosynthesis > shikimate family
Child terms with annotated genes: Amino acid metabolism > biosynthesis > shikimate family > shikimate pathway > 3-deoxy-D-arabino-heptulosonate 7-phosphate (DAHP) synthase (5); Amino acid metabolism > biosynthesis > shikimate family > shikimate pathway > 3-dehydroquinate synthase (2); Amino acid metabolism > biosynthesis > shikimate family > shikimate pathway > 3-dehydroquinate dehydratase and shikimate dehydrogenase (6); Amino acid metabolism > biosynthesis > shikimate family > shikimate pathway > shikimate kinase (3); Amino acid metabolism > biosynthesis > shikimate family > shikimate pathway > 5-enolpyruvyl-shikimate 3-phosphate (EPSP) synthase (2); Amino acid metabolism > biosynthesis > shikimate family > shikimate pathway > chorismate synthase (1)
